Organism: Hwanghaeella grinnelliae. Proteins placed by automatic annotation (unreviewed entries).

Sub-pathway: chorismate from D-erythrose 4-phosphate and phosphoenolpyruvate
Step 2 of 7: 3-dehydroquinate synthase (EC 4.2.3.4). Genes: aroB (EOI86_14945, A0A3S2Z920)
  7-phospho-2-dehydro-3-deoxy-D-arabino-heptonate = 3-dehydroquinate + phosphate [RHEA:21968]
Step 3 of 7: 3-dehydroquinate dehydratase (EC 4.2.1.10). Genes: aroQ (EOI86_05255, A0A3S2VRF2), aroQ (EOI86_18425, A0A3S2Y170)
  3-dehydroquinate = 3-dehydroshikimate + H2O [RHEA:21096]
Step 4 of 7: shikimate dehydrogenase (NADP(+)) (EC 1.1.1.25). Genes: aroE (EOI86_13525, A0A437QP33)
  shikimate + NADP(+) = 3-dehydroshikimate + NADPH + H(+) [RHEA:17737]
Step 5 of 7: shikimate kinase (EC 2.7.1.71). Genes: aroK (EOI86_14950, A0A3S3UP12), aroK (EOI86_07575, A0A437QXF6)
  shikimate + ATP = 3-phosphoshikimate + ADP + H(+) [RHEA:13121]
Step 6 of 7: 3-phosphoshikimate 1-carboxyvinyltransferase (EC 2.5.1.19). Genes: aroA (EOI86_12195, A0A3S2Z6W9)
  3-phosphoshikimate + phosphoenolpyruvate = 5-O-(1-carboxyvinyl)-3-phosphoshikimate + phosphate [RHEA:21256]
Step 7 of 7: chorismate synthase (EC 4.2.3.5). Genes: aroC (EOI86_24185, A0A3S2Y0P9)
  5-O-(1-carboxyvinyl)-3-phosphoshikimate = chorismate + phosphate [RHEA:21020]

Pathway: chorismate biosynthesis (metabolic intermediate biosynthesis) in Hwanghaeella grinnelliae.
